Entner-Doudoroff pathway in Acanthopleuribacter pedis

Class: Carbohydrate metabolism. Proteins placed by automatic annotation (unreviewed entries).

Member: phosphogluconate dehydratase (EC 4.2.1.12). Genes: edd (J3U88_03560, A0A8J7Q6D4)
  6-phospho-D-gluconate = 2-dehydro-3-deoxy-6-phospho-D-gluconate + H2O [RHEA:17277]
